UDP-alpha-D-glucuronate biosynthesis in Cyanidioschyzon merolae strain 10D

Class: Nucleotide-sugar biosynthesis. Proteins placed by automatic annotation (unreviewed entries).

Sub-pathway: UDP-alpha-D-glucuronate from UDP-alpha-D-glucose
Step 1 of 1: UDP-glucose 6-dehydrogenase (EC 1.1.1.22). Genes: CYME_CMB031C (M1V6E7), CYME_CMT471C (M1VIJ6)
  UDP-alpha-D-glucose + 2 NAD(+) + H2O = UDP-alpha-D-glucuronate + 2 NADH + 3 H(+) [RHEA:23596]
